# Chromatin organisation > post-translational histone modification > histone lysine methylation > class-I histone methyltransferase activities > PRC2 histone methylation complex > associated protein factors > chromatin-silencing modulator (ALP2)

Organism: Cucumis sativus L.
Source: MapMan bin assignment (PLAZA 5.0)

Genes assigned to this bin (1):
- CsaV3_5G004840

Identifier: 12.3.3.2.1.2.5
Parent bin: Chromatin organisation > post-translational histone modification > histone lysine methylation > class-I histone methyltransferase activities > PRC2 histone methylation complex > associated protein factors
